Teichoic acid biosynthesis - Rhodococcus rhodochrous
KEGG pathway rrt00552
Organism: Rhodococcus rhodochrous (Prokaryotes > Bacteria > Actinomycetota > Rhodococcus)
Projected from a reference pathway through KEGG orthologs, so not all of it need apply to this organism.
Class: Metabolism > Glycan biosynthesis and metabolism

## Reactions
  di-trans,poly-cis-Undecaprenyl diphosphate => di-trans,poly-cis-Undecaprenyl phosphate. di-trans,poly-cis-Undecaprenyl diphosphate + H2O <=> di-trans,poly-cis-Undecaprenyl phosphate + Orthophosphate (R05627, EC 3.6.1.27). Catalysed by undecaprenyl-diphosphatase: uppP (4535765_02333).
  UDP-N-acetyl-D-glucosamine + di-trans,poly-cis-Undecaprenyl phosphate => N-Acetyl-alpha-D-glucosaminyl-diphospho-ditrans,octacis-undecaprenol. UDP-N-acetyl-D-glucosamine + di-trans,poly-cis-Undecaprenyl phosphate <=> N-Acetyl-alpha-D-glucosaminyl-diphospho-ditrans,octacis-undecaprenol + UMP (R12859, EC 2.7.8.33). Catalysed by UDP-GlcNAc:undecaprenyl-phosphate/decaprenyl-phosphate GlcNAc-1-phosphate transferase: wecA (4535765_01689).
  N-Acetyl-alpha-D-glucosaminyl-diphospho-ditrans,octacis-undecaprenol + UDP-N-acetyl-D-mannosamine => N-Acetyl-beta-D-mannosaminyl-(1->4)-N-acetyl-alpha-D-glucosaminyl-diphospho-ditrans,octacis-undecaprenol. UDP-N-acetyl-D-mannosamine + N-Acetyl-alpha-D-glucosaminyl-diphospho-ditrans,octacis-undecaprenol <=> N-Acetyl-beta-D-mannosaminyl-(1->4)-N-acetyl-alpha-D-glucosaminyl-diphospho-ditrans,octacis-undecaprenol + UDP (R06129, EC 2.4.1.187). Catalysed by N-acetylglucosaminyldiphosphoundecaprenol N-acetyl-beta-D-mannosaminyltransferase: tagA (4535765_00197).
